Bacterial chemotaxis - Helicobacter enhydrae
KEGG pathway het02030
Organism: Helicobacter enhydrae (Prokaryotes > Bacteria > Campylobacterota > Helicobacter)
Genes are placed on KEGG's reference pathway by orthology. The organism may not use every step.
Class: Cellular Processes > Cell motility

Interactions and regulation (reference wiring, genes placed by orthology):
- Key: -> activation, -| inhibition, => induced expression, =| repressed expression, --- binding, -+- dissociation, ..> indirect effect, -/- lost interaction, ... state change.
- BBW65_03425 [mcp]/BBW65_06605 [mcp] -> the complex of BBW65_06225 [cheW] + BBW65_06230 [cheA]
- BBW65_06230 [cheA] -> BBW65_04440 [cheY]; BBW65_07425 [cheV]/BBW65_03485 [cheV] (phosphorylation)
- BBW65_04440 [cheY] ..> the complex of BBW65_02600 [fliN]/BBW65_01805 [fliN] + BBW65_01800 [fliM] + BBW65_00350 [fliG]
- the complex of BBW65_02600 [fliN]/BBW65_01805 [fliN] + BBW65_01800 [fliM] + BBW65_00350 [fliG] ..> the complex of BBW65_00225 [motA] + BBW65_00220 [motB]
- BBW65_02600 [fliN]/BBW65_01805 [fliN] -| BBW65_04440 [cheY] (dephosphorylation)

Genes:
- BBW65_03425: hypothetical protein [K03406]
- BBW65_06605: hypothetical protein [K03406]
- BBW65_06230: chemotaxis protein CheA [K03407; EC 2.7.13.3]
- BBW65_06225: chemotaxis protein CheW [K03408]
- BBW65_04440: two-component system response regulator [K03413]
- BBW65_07425: chemotaxis protein CheV [K03415]
- BBW65_03485: chemotaxis protein CheV [K03415]
- BBW65_00350: flagellar motor switch protein FliG [K02410]
- BBW65_01800: flagellar motor switch protein FliM [K02416]
- BBW65_02600: flagellar motor switch protein FliN [K02417]
- BBW65_01805: flagellar motor switch protein FliN [K02417]
- BBW65_00225: flagellar motor protein MotA [K02556]
- BBW65_00220: hypothetical protein [K02557]
